L-lysine biosynthesis via AAA pathway in Hymenobacter metallicola

Class: Amino-acid biosynthesis. Proteins placed by automatic annotation (unreviewed entries).

Sub-pathway: L-lysine from L-alpha-aminoadipate (fungal route)
Step 3 of 3: saccharopine dehydrogenase (NAD(+), L-lysine-forming) (EC 1.5.1.7). Genes: E5K02_13945 (A0A4Z0QCP9)
  L-saccharopine + NAD(+) + H2O = L-lysine + 2-oxoglutarate + NADH + H(+) [RHEA:12440]
